S-adenosylmethioninamine biosynthesis in Herbinix luporum

Class: Amine and polyamine biosynthesis. Proteins placed by automatic annotation (unreviewed entries).

Sub-pathway: S-adenosylmethioninamine from S-adenosyl-L-methionine
Step 1 of 1: adenosylmethionine decarboxylase (EC 4.1.1.50). Genes: speD (SD1D_1339, A0A0K8J5Y9)
  S-adenosyl-L-methionine + H(+) = S-adenosyl 3-(methylsulfanyl)propylamine + CO2 [RHEA:15981]
